# Protein translocation > peroxisome > importomer translocation system > receptor polyubiquitination system > component Pex10

Organism: Carpinus fangiana
Source: MapMan bin assignment (PLAZA 5.0)

Genes assigned to this bin (2):
- Cfa018014
- Cfa027250

Identifier: 23.4.1.4.2
Parent bin: Protein translocation > peroxisome > importomer translocation system > receptor polyubiquitination system
